243061.5 (emmamglass/ProbioticsAndWomensHealth): Retinol metabolism
Organism: Mycobacterium sherrisii
3 reactions and 20 genes.
The model file names no subsystems; reactions are grouped by the subsystem or pathway that their identifiers have in BiGG, VMH, KEGG or MetaCyc, so a group may be only a fragment of its pathway.
Gene identifiers with a prefix, such as bxe:Bxe_C1266, appear to be sequence matches in KEGG and can belong to other species.

1. Retinol Dehydrogenase (rxn32074_c), EC 1.1.1.1, 1.1.1.105
   Retinol + NAD ⇌ Retinal + NADH + H+  (cytosol)
   Genes: bxe:Bxe_C1266 or msm:MSMEG_6616 or scu:SCE1572_03395 or toy:FO059_07865 or rpb:RPB_1148 or rpy:Y013_06250 or tvo:TVG1348694 or laj:A0128_04240 or sai:Saci_2126 or gpo:GPOL_c28920 or mfj:MFLOJ_06010 or mfj:MFLOJ_18620 or mit:OCO_05980 or aau:AAur_1866 or mdx:BTO20_12475 or bpe:BP0777

2. Retinol: Nadp+ Oxidoreductase (rxn33016_c), EC 1.1.1.-, 1.1.1.300
   NADP + Retinol ⇌ NADPH + H+ + Retinal  (cytosol)
   Genes: msq:BKP64_14335 or zal:AZF00_18140 or nax:HC341_14005 or ccx:COCOR_00754

3. rxn11894 (rxn11894_c), EC 1.1.1.-
   9-cis-Retinol + NADP ⇌ 9-cis-Retinal + NADPH + H+  (cytosol)
   Genes: msq:BKP64_14335 or zal:AZF00_18140 or nax:HC341_14005 or ccx:COCOR_00754